Vitamin B6 metabolism - Drosophila arizonae
KEGG pathway daz00750
Organism: Drosophila arizonae (Eukaryotes > Animals > Insects > Diptera)
Genes are placed on KEGG's reference pathway by orthology. The organism may not use every step.
Class: Metabolism > Metabolism of cofactors and vitamins

Reactions:
* 2-Oxo-3-hydroxy-4-phosphobutanoate <=> O-Phospho-4-hydroxy-L-threonine. O-Phospho-4-hydroxy-L-threonine + 2-Oxoglutarate <=> 2-Oxo-3-hydroxy-4-phosphobutanoate + L-Glutamate (R05085, EC 2.6.1.52). Catalysed by phosphoserine aminotransferase: 108616062.
* Pyridoxine phosphate => Pyridoxal phosphate. Pyridoxine phosphate + Oxygen <=> Hydrogen peroxide + Pyridoxal phosphate (R00278, EC 1.4.3.5). Catalysed by pyridoxamine 5'-phosphate oxidase: 108612903, sgll (108612910).
* Pyridoxal => Pyridoxal phosphate. ATP + Pyridoxal <=> ADP + Pyridoxal phosphate (R00174, EC 2.7.1.35). Catalysed by pyridoxine kinase: Pdxk (108613254).
* Pyridoxal phosphate => Pyridoxal. Pyridoxal phosphate + H2O <=> Pyridoxal + Orthophosphate (R00173, EC 3.1.3.74). Catalysed by pyridoxal phosphate phosphatase PHOSPHO2: 108618447, 108618461.
* Pyridoxine <=> Pyridoxal. Pyridoxine + Oxygen <=> Pyridoxal + Hydrogen peroxide (R01711, EC 1.4.3.5). Catalysed by pyridoxamine 5'-phosphate oxidase: 108612903, sgll.
* Pyridoxine => Pyridoxine phosphate. ATP + Pyridoxine <=> ADP + Pyridoxine phosphate (R01909, EC 2.7.1.35). Catalysed by pyridoxine kinase: Pdxk.
* Pyridoxine phosphate => Pyridoxine. Pyridoxine + Orthophosphate <=> Pyridoxine phosphate + H2O (R01911, EC 3.1.3.74). Catalysed by pyridoxal phosphate phosphatase PHOSPHO2: 108618447, 108618461.
* Pyridoxamine phosphate => Pyridoxal phosphate. Pyridoxamine phosphate + H2O + Oxygen <=> Pyridoxal phosphate + Ammonia + Hydrogen peroxide (R00277, EC 1.4.3.5). Catalysed by pyridoxamine 5'-phosphate oxidase: 108612903, sgll.
* Pyridoxamine <=> Pyridoxal. Pyridoxamine + H2O + Oxygen <=> Pyridoxal + Ammonia + Hydrogen peroxide (R01710, EC 1.4.3.5). Catalysed by pyridoxamine 5'-phosphate oxidase: 108612903, sgll.
* Pyridoxamine => Pyridoxamine phosphate. ATP + Pyridoxamine <=> ADP + Pyridoxamine phosphate (R02493, EC 2.7.1.35). Catalysed by pyridoxine kinase: Pdxk.
* Pyridoxamine phosphate => Pyridoxamine. Pyridoxamine + Orthophosphate <=> Pyridoxamine phosphate + H2O (R02494, EC 3.1.3.74). Catalysed by pyridoxal phosphate phosphatase PHOSPHO2: 108618447, 108618461.
